Urea degradation in Mycobacterium parascrofulaceum ATCC BAA-614

Class: Nitrogen metabolism. Proteins placed by automatic annotation (unreviewed entries).

Sub-pathway: CO(2) and NH(3) from urea (urease route)
Step 1 of 1: urease (EC 3.5.1.5). Genes: ureC (HMPREF0591_0834, D5P3U0)
  urea + 2 H2O + H(+) = hydrogencarbonate + 2 NH4(+) [RHEA:20557]
